# Glyoxylate and dicarboxylate metabolism - Burkholderia arboris
KEGG pathway bari00630
Organism: Burkholderia arboris (Prokaryotes > Bacteria > Betaproteobacteria > Burkholderia)
Projected from a reference pathway through KEGG orthologs, so not all of it need apply to this organism.
Class: Metabolism > Carbohydrate metabolism

Glyoxylate cycle (module M00012, complete in this genome):
1) Acetyl-CoA + Oxaloacetate <=> Citrate. Citrate + CoA <=> Acetyl-CoA + H2O + Oxaloacetate (R00351, EC 2.3.3.1, 2.3.3.5). Catalysed by citrate synthase: NLX30_14855, NLX30_28480, gltA (NLX30_33585); 2-methylcitrate synthase: prpC (NLX30_23655).
2) Citrate <=> cis-Aconitate. Citrate <=> cis-Aconitate + H2O (R01325, EC 4.2.1.3). Catalysed by aconitate hydratase: acnA (NLX30_33640); aconitate hydratase 2 / 2-methylisocitrate dehydratase: acnB (NLX30_28230).
3) cis-Aconitate <=> Isocitrate. Isocitrate <=> cis-Aconitate + H2O (R01900, EC 4.2.1.3). Catalysed by aconitate hydratase: acnA; aconitate hydratase 2 / 2-methylisocitrate dehydratase: acnB.
4) Isocitrate => Glyoxylate. Isocitrate <=> Succinate + Glyoxylate (R00479, EC 4.1.3.1). Catalysed by isocitrate/methylisocitrate lyase: aceA (NLX30_11910), NLX30_30360.
5) Acetyl-CoA + Glyoxylate <=> (S)-Malate. (S)-Malate + CoA <=> Acetyl-CoA + H2O + Glyoxylate (R00472, EC 2.3.3.9). Catalysed by malate synthase: aceB (NLX30_11930), NLX30_23015.
6) (S)-Malate <=> Oxaloacetate. (S)-Malate + NAD+ <=> Oxaloacetate + NADH + H+ (R00342, EC 1.1.1.37). Catalysed by malate dehydrogenase: NLX30_33620.

Photorespiration (module M00532, partly present):
1) D-Ribulose 1,5-bisphosphate => 2-Phosphoglycolate + 3-Phospho-D-glycerate. Reaction R03140. No gene is listed for this step.
2) 2-Phosphoglycolate => Glycolate. 2-Phosphoglycolate + H2O <=> Glycolate + Orthophosphate (R01334, EC 3.1.3.18). Catalysed by phosphoglycolate phosphatase: NLX30_02510, NLX30_05670, NLX30_26990, NLX30_27630.
3) Glycolate + Oxygen <=> Glyoxylate + Hydrogen peroxide (R00475, EC 1.1.3.15). Catalysed by glycolate dehydrogenase FAD-linked subunit: NLX30_03545, glcD (NLX30_23035); glycolate dehydrogenase FAD-binding subunit: glcE (NLX30_03540), glcE (NLX30_23030); glycolate dehydrogenase iron-sulfur subunit: glcF (NLX30_03535), glcF (NLX30_23025).
4) Hydrogen peroxide => Oxygen. 2 Hydrogen peroxide <=> Oxygen + 2 H2O (R00009, EC 1.11.1.6). Catalysed by catalase: NLX30_00080, NLX30_33800.
5) From the product of step 3: Glyoxylate + L-Glutamate => 2-Oxoglutarate + Glycine. Glycine + 2-Oxoglutarate <=> Glyoxylate + L-Glutamate (R00372, EC 2.6.1.44, 2.6.1.-). Catalysed by alanine-glyoxylate transaminase / serine-glyoxylate transaminase / serine-pyruvate transaminase: NLX30_21990; 2-aminoadipate transaminase: NLX30_13705, NLX30_20290.
- Alternative to step 5: Glyoxylate => Glycine. L-Alanine + Glyoxylate <=> Pyruvate + Glycine (R00369, EC 2.6.1.44, 2.6.1.-). Catalysed by alanine-glyoxylate transaminase / serine-glyoxylate transaminase / serine-pyruvate transaminase: NLX30_21990; 2-aminoadipate transaminase: NLX30_13705, NLX30_20290.
6) Glycine => L-Serine. 5,10-Methylenetetrahydrofolate + Glycine + H2O <=> Tetrahydrofolate + L-Serine (R00945, EC 2.1.2.1). Catalysed by glycine hydroxymethyltransferase: NLX30_03930, NLX30_20705, NLX30_25595.
7) L-Serine + Glyoxylate <=> Hydroxypyruvate + Glycine (R00588, EC 2.6.1.45). Catalysed by alanine-glyoxylate transaminase / serine-glyoxylate transaminase / serine-pyruvate transaminase: NLX30_21990.
8) Hydroxypyruvate => D-Glycerate. D-Glycerate + NAD+ <=> Hydroxypyruvate + NADH + H+ (R01388, EC 1.1.1.29, 1.1.1.81). Catalysed by glycerate dehydrogenase: NLX30_09815; glyoxylate/hydroxypyruvate/2-ketogluconate reductase: NLX30_05625, NLX30_10195; glyoxylate/hydroxypyruvate reductase: NLX30_17035. Alternatively: D-Glycerate + NADP+ <=> Hydroxypyruvate + NADPH + H+ (R01392, EC 1.1.1.79, 1.1.1.81). Catalysed by glyoxylate/hydroxypyruvate/2-ketogluconate reductase: NLX30_05625, NLX30_10195; glyoxylate/hydroxypyruvate reductase: NLX30_17035.
9) D-Glycerate => 3-Phospho-D-glycerate. Reaction R01514. No gene is listed for this step.
10) From the product of step 7: Glycine => Ammonia. Glycine + Tetrahydrofolate + NAD+ <=> 5,10-Methylenetetrahydrofolate + Ammonia + CO2 + NADH + H+ (R01221, EC 1.4.1.27). Catalysed by glycine cleavage system P protein (glycine dehydrogenase): gcvP (NLX30_00705); dihydrolipoyl dehydrogenase: lpdA (NLX30_06380), lpdA (NLX30_08095), lpdA (NLX30_12480), lpdA (NLX30_28700); glycine cleavage system T protein (aminomethyltransferase): gcvT (NLX30_00715); glycine cleavage system H protein: gcvH (NLX30_00710).

Further reactions:
- Acetyl-CoA => Acetoacetyl-CoA. 2 Acetyl-CoA <=> CoA + Acetoacetyl-CoA (R00238, EC 2.3.1.9). Catalysed by acetyl-CoA C-acetyltransferase: NLX30_10580, NLX30_16060, NLX30_34325, NLX30_37210, NLX30_39010.
- Acetoacetyl-CoA => (R)-3-Hydroxybutanoyl-CoA. (R)-3-Hydroxybutanoyl-CoA + NADP+ <=> Acetoacetyl-CoA + NADPH + H+ (R01977, EC 1.1.1.36). Catalysed by acetoacetyl-CoA reductase: NLX30_10575, phbB (NLX30_16055).
- (R)-3-Hydroxybutanoyl-CoA => Crotonoyl-CoA. (R)-3-Hydroxybutanoyl-CoA <=> Crotonoyl-CoA + H2O (R03027, EC 4.2.1.55). Catalysed by 3-hydroxybutyryl-CoA dehydratase: NLX30_36075.
- Crotonoyl-CoA => (2S)-Ethylmalonyl-CoA. (2S)-Ethylmalonyl-CoA + NADP+ <=> Crotonoyl-CoA + CO2 + NADPH + H+ (R09291, EC 1.3.1.85). Catalysed by crotonyl-CoA carboxylase/reductase: ccrA (NLX30_36090).
- Glyoxylate => 2-Hydroxy-3-oxopropanoate. 2 Glyoxylate <=> 2-Hydroxy-3-oxopropanoate + CO2 (R00013, EC 4.1.1.47). Catalysed by tartronate-semialdehyde synthase: gcl (NLX30_11025).
- Oxalate => Formate. Oxalate <=> Formate + CO2 (R00522, EC 4.1.1.2). Catalysed by oxalate decarboxylase: NLX30_29285.
- Formate <=> CO2. Formate + NAD+ <=> H+ + CO2 + NADH (R00519, EC 1.17.1.9). Catalysed by formate dehydrogenase: NLX30_38295; formate dehydrogenase major subunit: fdhF (NLX30_05140), fdnG (NLX30_33340); formate dehydrogenase iron-sulfur subunit: NLX30_05145, fdxH (NLX30_33335); formate dehydrogenase subunit delta: NLX30_05135; formate dehydrogenase subunit gamma: NLX30_05150, NLX30_33330.
- Glycolaldehyde <=> Glycolate. Glycolaldehyde + NAD+ + H2O <=> Glycolate + NADH + H+ (R01333, EC 1.2.1.21). Catalysed by lactaldehyde dehydrogenase / glycolaldehyde dehydrogenase: aldA (NLX30_21120).
- Glycolate <=> Glyoxylate. Glycolate + NADP+ <=> Glyoxylate + NADPH + H+ (R00465, EC 1.1.1.79). Catalysed by glyoxylate/hydroxypyruvate/2-ketogluconate reductase: NLX30_05625, NLX30_10195; glyoxylate/hydroxypyruvate reductase: NLX30_17035.
- Glycolate => Glyoxylate. Glycolate + Acceptor <=> Glyoxylate + Reduced acceptor (R00476, EC 1.1.99.14). Catalysed by glycolate dehydrogenase FAD-linked subunit: NLX30_03545, glcD; glycolate dehydrogenase FAD-binding subunit: glcE; glycolate dehydrogenase iron-sulfur subunit: glcF.
- Glycolate <=> Glyoxylate. Glycolate + NAD+ <=> Glyoxylate + NADH + H+ (R00717, EC 1.1.1.29). Catalysed by glycerate dehydrogenase: NLX30_09815.
- L-Glutamate => L-Glutamine. ATP + L-Glutamate + Ammonia <=> ADP + Orthophosphate + L-Glutamine (R00253, EC 6.3.1.2). Catalysed by glutamine synthetase: glnA (NLX30_12550), NLX30_12640, NLX30_17200, NLX30_26820.
- Hydroxypyruvate <=> 2-Hydroxy-3-oxopropanoate (R01394, EC 5.3.1.22). Catalysed by hydroxypyruvate isomerase: hyi (NLX30_11030).
- D-Glycerate <=> 2-Hydroxy-3-oxopropanoate. D-Glycerate + NAD+ <=> 2-Hydroxy-3-oxopropanoate + NADH + H+ (R01745, EC 1.1.1.60). Catalysed by 2-hydroxy-3-oxopropionate reductase: NLX30_11035.
- D-Glycerate <=> 2-Hydroxy-3-oxopropanoate. D-Glycerate + NADP+ <=> 2-Hydroxy-3-oxopropanoate + NADPH + H+ (R01747, EC 1.1.1.60). Catalysed by 2-hydroxy-3-oxopropionate reductase: NLX30_11035.
- D-Glycerate => 2-Phospho-D-glycerate. D-Glycerate + ATP <=> 2-Phospho-D-glycerate + ADP (R08572, EC 2.7.1.165). Catalysed by glycerate 2-kinase: NLX30_11285.
- Acetate => Acetyl-CoA. ATP + Acetate + CoA <=> AMP + Diphosphate + Acetyl-CoA (R00235, EC 6.2.1.1). Catalysed by acetyl-CoA synthetase: NLX30_06790, acs (NLX30_12885), NLX30_26350, NLX30_34335, NLX30_37205.
- 4-Hydroxy-2-oxoglutarate <=> Pyruvate + Glyoxylate (R00470, EC 4.1.3.42). Catalysed by 2-dehydro-3-deoxyphosphogluconate aldolase / (4S)-4-hydroxy-2-oxoglutarate aldolase: eda (NLX30_03165).
- N-Formylderivatives => Formate. N-Formyl-L-glutamate + H2O <=> Formate + L-Glutamate (R00525, EC 3.5.1.68). Catalysed by N-formylglutamate deformylase: hutG (NLX30_12650).
- N-Formylderivatives => Formate. 10-Formyltetrahydrofolate + H2O <=> Formate + Tetrahydrofolate (R00944, EC 3.5.1.10). Catalysed by formyltetrahydrofolate deformylase: purU (NLX30_16105), purU (NLX30_25665).
- N-Formylderivatives => Formate. L-Formylkynurenine + H2O <=> Formate + L-Kynurenine (R01959, EC 3.5.1.9). Catalysed by arylformamidase: kynB (NLX30_15075).
- meso-Tartaric acid <=> 2-Hydroxy-3-oxosuccinate. meso-Tartaric acid + NAD+ <=> 2-Hydroxy-3-oxosuccinate + NADH + H+ (R02545, EC 1.1.1.93). Catalysed by tartrate dehydrogenase/decarboxylase / D-malate dehydrogenase: NLX30_19020, NLX30_22825.
- (R,R)-Tartaric acid <=> 2-Hydroxy-3-oxosuccinate. (R,R)-Tartaric acid + NAD+ <=> 2-Hydroxy-3-oxosuccinate + NADH + H+ (R06180, EC 1.1.1.93). Catalysed by tartrate dehydrogenase/decarboxylase / D-malate dehydrogenase: NLX30_19020, NLX30_22825.

Compounds on the reference map, across all species:
Oxygen; CO2; Ammonia; Pyruvate; Acetyl-CoA; L-Glutamate; 2-Oxoglutarate; Hydrogen peroxide; Acetate; Oxaloacetate; Glycine; Succinate; Glyoxylate; Formate; L-Glutamine; L-Serine; Succinyl-CoA; Propanoyl-CoA; Glycerone phosphate; Butanoyl-CoA; (S)-Malate; Citrate; Glycolate; Hydroxypyruvate; 3-Phospho-D-glycerate; Oxalate; D-Glycerate; Glycolaldehyde; Isocitrate; Oxalyl-CoA; Acetoacetyl-CoA; cis-Aconitate; meso-Tartaric acid; 2-Phospho-D-glycerate; (S)-Methylmalonyl-CoA; Formyl-CoA; Crotonoyl-CoA; Pentanoyl-CoA; (R,R)-Tartaric acid; Dihydroxyfumarate; 2-Phosphoglycolate; 4-Hydroxy-2-oxoglutarate; 2-Hydroxy-3-oxopropanoate; D-Ribulose 1,5-bisphosphate; (R)-Methylmalonyl-CoA; Ethylene glycol; Mesaconate; 3-Ethylmalate; 3-Oxalomalate; 3-Propylmalate; Formyl phosphate; 2-Hydroxy-3-oxoadipate; 2-Hydroxy-3-oxosuccinate; trans-2,3-Epoxysuccinate; (R)-3-Hydroxybutanoyl-CoA; L-threo-3-Methylaspartate; L-Malyl-CoA; L-erythro-3-Methylmalyl-CoA; 2-Methylfumaryl-CoA; N-Formylderivatives; (2S)-Ethylmalonyl-CoA; (2S)-Methylsuccinyl-CoA; (2R)-Ethylmalonyl-CoA; D-Ribulose 1-phosphate

Modules complete in this genome:
- Glyoxylate cycle (M00012)
- Glycine cleavage system (M00621)

Related pathways:
- Glycolysis / Gluconeogenesis; Citrate cycle (TCA cycle); Pentose phosphate pathway; Ascorbate and aldarate metabolism; Fatty acid degradation; Purine metabolism; Alanine, aspartate and glutamate metabolism; Glycine, serine and threonine metabolism; Pyruvate metabolism; Carbon fixation by Calvin cycle; Vitamin B6 metabolism; Nitrogen metabolism
